A KEGG organism pathway
Organism: Methanimicrococcus stummii (Prokaryotes > Archaea > Methanobacteriota > Methanimicrococcus)
Projected from a reference pathway through KEGG orthologs, so not all of it need apply to this organism.

Reaction sequence 1:
1) Acetyl-CoA <=> Acetyl phosphate. Acetyl-CoA + Orthophosphate <=> CoA + Acetyl phosphate (R00230, EC 2.3.1.8). Catalysed by phosphate acetyltransferase: pta (MmiEs2_00480).
2) Acetyl phosphate <=> Acetate. ATP + Acetate <=> ADP + Acetyl phosphate (R00315, EC 2.7.2.1). Catalysed by acetate kinase: ackA (MmiEs2_00490).

Further reactions:
Fumarate <=> (S)-Malate. (S)-Malate <=> Fumarate + H2O (R01082, EC 4.2.1.2). Catalysed by fumarate hydratase subunit alpha: ttdA (MmiEs2_09250); fumarate hydratase subunit beta: ttdB (MmiEs2_09260).
Acetoacetyl-CoA => Acetyl-CoA. 2 Acetyl-CoA <=> CoA + Acetoacetyl-CoA (R00238, EC 2.3.1.9). Catalysed by acetyl-CoA C-acetyltransferase: MmiEs2_11640.
Acetyl-CoA => Pyruvate. 2 Reduced ferredoxin + Acetyl-CoA + CO2 + 2 H+ <=> 2 Oxidized ferredoxin + Pyruvate + CoA (R01196, EC 1.2.7.1). Catalysed by pyruvate ferredoxin oxidoreductase alpha subunit: padG (MmiEs2_15270); pyruvate ferredoxin oxidoreductase beta subunit: MmiEs2_15260; pyruvate ferredoxin oxidoreductase delta subunit: porD (MmiEs2_15280); pyruvate ferredoxin oxidoreductase gamma subunit: padE (MmiEs2_15290).
Pyruvate => Phosphoenolpyruvate. ATP + Pyruvate + Orthophosphate <=> AMP + Phosphoenolpyruvate + Diphosphate (R00206, EC 2.7.9.1). Catalysed by pyruvate, orthophosphate dikinase: ppdK (MmiEs2_08790).
Pyruvate => Oxaloacetate. ATP + Pyruvate + HCO3- <=> ADP + Orthophosphate + Oxaloacetate (R00344, EC 6.4.1.1). Catalysed by pyruvate carboxylase subunit A: accC (MmiEs2_00530); pyruvate carboxylase subunit B: oadA (MmiEs2_00520).
10-Formyltetrahydrofolate => 5,10-Methenyltetrahydrofolate. 5,10-Methenyltetrahydrofolate + H2O <=> 10-Formyltetrahydrofolate + H+ (R01655, EC 3.5.4.9). Catalysed by methylenetetrahydrofolate dehydrogenase (NADP+) / methenyltetrahydrofolate cyclohydrolase: folD (MmiEs2_10230).
5,10-Methenyltetrahydrofolate => 5,10-Methylenetetrahydrofolate. 5,10-Methylenetetrahydrofolate + NADP+ <=> 5,10-Methenyltetrahydrofolate + NADPH (R01220, EC 1.5.1.5). Catalysed by methylenetetrahydrofolate dehydrogenase (NADP+) / methenyltetrahydrofolate cyclohydrolase: folD.
5,10-Methylenetetrahydrofolate => 5-Methyltetrahydrofolate. 5-Methyltetrahydrofolate + NAD+ <=> 5,10-Methylenetetrahydrofolate + NADH + H+ (R07168, EC 1.5.1.54). Catalysed by methylenetetrahydrofolate reductase (NADH): yitJ (MmiEs2_10190).
CO + 5-Methyltetrahydrofolate => Acetyl-CoA + Tetrahydrofolate. Tetrahydrofolate + Acetyl-CoA <=> 5-Methyltetrahydrofolate + CoA + CO (R10243, EC 2.1.1.258, 2.3.1.169). Catalysed by acetyl-CoA decarbonylase/synthase, CODH/ACS complex subunit delta: MmiEs2_08410; acetyl-CoA decarbonylase/synthase, CODH/ACS complex subunit gamma: acsC (MmiEs2_08420).
Acetate => Acetyl-CoA. ATP + Acetate + CoA <=> AMP + Diphosphate + Acetyl-CoA (R00235, EC 6.2.1.1). Catalysed by acetyl-CoA synthetase: acsA (MmiEs2_10550).

Name of this pathway: Carbon fixation pathways in prokaryotes - Methanimicrococcus stummii
KEGG pathway mees00720
Class: Metabolism > Energy metabolism

Modules complete in this genome:
Phosphate acetyltransferase-acetate kinase pathway, acetyl-CoA => acetate (M00579)
